Murein Biosynthesis in Sporomusa malonica DSM 5090
Subsystem of EMBL GEMs Sporomusa malonica DSM 5090, a genome-scale metabolic model of Sporomusa malonica DSM 5090. It holds 12 reactions and 6 genes.
The model file names no subsystems; reactions are grouped by the subsystem or pathway that their identifiers have in BiGG, VMH, KEGG or MetaCyc, so a group may be only a fragment of its pathway.

- N-Acetyl-D-mannosamine + H2O + Phosphoenolpyruvate => N-Acetylneuraminate + Phosphate in the cytosol. N-Acetylneuraminate pyruvate-lyase (EC 2.5.1.56), encoded by WP_084574084.1.
- H2O + Two linked disacharide pentapeptide and tripeptide murein units (uncrosslinked, middle of chain) => D-Alanine + Two linked disacharide tetrapeptide and tripeptide murein units (uncrosslinked, middle of chain) in the periplasm. Murein D,D-carboxypeptidase (murein5p3p) (periplasm) (EC 3.4.16.4), encoded by WP_084576979.1.
- 2 Undecaprenyl-diphospho-N-acetylmuramoyl-(N-acetylglucosamine)-L-ala-D-glu-meso-2,6-diaminopimeloyl-D-ala-D-ala [cytosol] => 2 H+ [cytosol] + 2 Undecaprenyl diphosphate [cytosol] + Two linked disacharide pentapeptide murein units (uncrosslinked, middle of chain) [periplasm]. Murein polymerizing transglycosylase, encoded by WP_084576941.1 or WP_084577092.1 or WP_084577660.1.
- Two linked disacharide pentapeptide murein units (uncrosslinked, middle of chain) => D-Alanine + Two disacharide linked murein units, pentapeptide crosslinked tetrapeptide (A2pm->D-ala) (middle of chain) in the periplasm. Murein crosslinking transpeptidase 1A:(A2pm->D-ala) (periplasm), encoded by WP_084576172.1 or WP_084577092.1.
- H2O + Two disacharide linked murein units, pentapeptide crosslinked tetrapeptide (A2pm->D-ala) (middle of chain) => D-Alanine + Two disacharide linked murein units, tetrapeptide corsslinked tetrapeptide (A2pm->D-ala) (middle of chain) in the periplasm. Murein D,D-carboxypeptidase (murein5px4p) (periplasm) (EC 3.4.16.4), encoded by WP_084576979.1.
- Two linked disacharide pentapeptide murein units (uncrosslinked, middle of chain) => D-Alanyl-D-alanine + Two disacharide linked murein units, pentapeptide corsslinked tripeptide (A2pm->A2pm) (middle of chain) in the periplasm. Murein crosslinking transpeptidase 1B:(A2pm->A2pm) (periplasm), encoded by WP_084576172.1 or WP_084577092.1.
- H2O + Two disacharide linked murein units, pentapeptide corsslinked tripeptide (A2pm->A2pm) (middle of chain) => D-Alanyl-D-alanine + Two disacharide linked murein units, tripeptide crosslinked tripeptide (A2pm->A2pm) (middle of chain) in the periplasm. Murein L,D-carboxypeptidase (murein5px3p) (periplasm) (EC 3.4.17.13), no gene assigned.
- H2O + Two linked disacharide pentapeptide murein units (uncrosslinked, middle of chain) => D-Alanine + Two linked disacharide pentapeptide and tetrapeptide murein units (uncrosslinked, middle of chain) in the periplasm. Murein D,D-carboxypeptidase (murein5p5p) (periplasm) (EC 3.4.16.4), encoded by WP_084576979.1.
- H2O + Two linked disacharide pentapeptide and tetrapeptide murein units (uncrosslinked, middle of chain) => D-Alanine + Two linked disacharide tetrapeptide murein units (uncrosslinked, middle of chain) in the periplasm. Murein D,D-carboxypeptidase (murein5p4p) (periplasm) (EC 3.4.16.4), encoded by WP_084576979.1.
- Undecaprenyl-diphospho-N-acetylmuramoyl-(N-acetylglucosamine)-L-ala-D-glu-meso-2,6-diaminopimeloyl-D-ala-D-ala [cytosol] + Two linked disacharide pentapeptide murein units (uncrosslinked, middle of chain) [periplasm] => H+ [cytosol] + Undecaprenyl diphosphate [cytosol] + Three linked disacharide pentapeptide murein units (uncrosslinked, middle of chain) [periplasm]. Murein polymerizing transglycosylase 2 (three linked units), encoded by WP_084577092.1.
- Three linked disacharide pentapeptide murein units (uncrosslinked, middle of chain) => 2 D-Alanine + Three disacharide linked murein units (pentapeptide crosslinked tetrapeptide (A2pm->D-ala) tetrapeptide corsslinked tetrapeptide (A2pm->D-ala)) (middle of chain) in the periplasm. Murein crosslinking transpeptidase 1A:(A2pm->D-ala) (periplasm), encoded by WP_084576172.1 or WP_084577092.1.
- H2O + Three disacharide linked murein units (pentapeptide crosslinked tetrapeptide (A2pm->D-ala) tetrapeptide corsslinked tetrapeptide (A2pm->D-ala)) (middle of chain) => D-Alanine + Three disacharide linked murein units (tetrapeptide crosslinked tetrapeptide (A2pm->D-ala) & tetrapeptide corsslinked tetrapeptide (A2pm->D-ala)) (middle of chain) in the periplasm. Murein D,D-carboxypeptidase (murein5px4px4p) (periplasm) (EC 3.4.16.4), encoded by WP_084576979.1.